One subsystem of EMBL GEMs Caballeronia concitans, a genome-scale metabolic model of Caballeronia concitans: 78 reactions and 69 genes.
The model file names no subsystems; reactions are grouped by the subsystem or pathway that their identifiers have in BiGG, VMH, KEGG or MetaCyc, so a group may be only a fragment of its pathway.

- AMP + ATP <=> 2 ADP in the cytosol. Adenylate kinase (EC 2.7.4.3), encoded by WP_087128512.1.
- AMP + GTP <=> ADP + GDP in the cytosol. Adentylate kinase (GTP) (EC 2.7.4.4), encoded by WP_087128512.1.
- ATP => CAMP + Diphosphate in the cytosol. Adenylate cyclase (EC 4.6.1.1), encoded by WP_040052815.1.
- CAMP + H2O => AMP + H+ in the cytosol. 3',5'-cyclic-nucleotide phosphodiesterase (EC 3.1.4.53), encoded by WP_040053182.1 or WP_052449724.1 or WP_087128011.1.
- ADPribose + H2O => AMP + 2 H+ + Alpha-D-Ribose 5-phosphate in the cytosol. ADPribose diphosphatase (EC 3.6.1.13), encoded by WP_040049841.1 or WP_040051457.1 or WP_040051577.1.
- AMP + H2O => Adenine + Alpha-D-Ribose 5-phosphate in the cytosol. AMP nucleosidase (EC 3.2.2.4), encoded by WP_040050374.1.
- Adenine + H+ + H2O => Hypoxanthine + Ammonium in the cytosol. Adenine deaminase (EC 3.5.4.2), encoded by WP_040053013.1.
- H2O + Hypoxanthine + NAD+ => H+ + NADH + Xanthine in the cytosol. Hypoxanthine dehydrogenase (EC 1.17.1.4), encoded by WP_040052767.1 or WP_084593083.1 or WP_087128836.1 or (WP_040051853.1 and WP_087128497.1).
- H2O + NAD+ + Xanthine => H+ + NADH + Urate in the cytosol. Xanthine dehydrogenase (EC 1.17.1.4), encoded by WP_040052656.1 or WP_040052767.1 or WP_084593083.1 or WP_087128836.1 or (WP_040051853.1 and WP_087128497.1).
- 5-Phospho-alpha-D-ribose 1-diphosphate + Xanthine => Diphosphate + Xanthosine 5'-phosphate in the cytosol. Xanthine phosphoribosyltransferase (EC 2.4.2.8), encoded by WP_040050125.1.
- H2O + Xanthosine 5'-phosphate => Phosphate + Xanthosine in the cytosol. 5'-nucleotidase (XMP) (EC 3.1.3.5), encoded by WP_040050143.1.
- Hypoxanthine + 5-Phospho-alpha-D-ribose 1-diphosphate => IMP + Diphosphate in the cytosol. Hypoxanthine phosphoribosyltransferase (Hypoxanthine) (EC 2.4.2.8), encoded by WP_040050125.1 or WP_040050524.1.
- H2O + IMP => Inosine + Phosphate in the cytosol. 5'-nucleotidase (IMP) (EC 3.1.3.5), encoded by WP_040050143.1.
- ATP + Inosine => ADP + H+ + IMP in the cytosol. Insosine kinase (EC 2.7.1.73), no gene assigned.
- Deoxyinosine + Phosphate <=> 2-Deoxy-D-ribose 1-phosphate + Hypoxanthine in the cytosol. Purine-nucleoside phosphorylase (Deoxyinosine) (EC 2.4.2.4), no gene assigned.
- Adenine + 5-Phospho-alpha-D-ribose 1-diphosphate => AMP + Diphosphate in the cytosol. Adenine phosphoribosyltransferase (EC 2.4.2.8), encoded by WP_040053032.1.
- 2 ATP + H+ => P1,P4-Bis(5'-adenosyl) tetraphosphate + Diphosphate in the cytosol. Ap4A synthetase (EC 2.7.7), encoded by WP_040051513.1.
- P1,P4-Bis(5'-adenosyl) tetraphosphate + H2O => 2 ADP + 2 H+ in the cytosol. Ap4A hydrolase (EC 3.6.1.41), encoded by WP_040049234.1 or WP_040050269.1 or WP_087128351.1.
- ATP + H+ + H2O => ITP + Ammonium in the cytosol. ATP amine hydrolysis (spontaneous) (EC 3.5.4.18), spontaneous (no gene).
- AMP + ITP <=> ADP + IDP in the cytosol. Adentylate kinase (ITP), encoded by WP_087128512.1.
- H2O + ITP => H+ + IDP + Phosphate in the cytosol. Nucleoside-triphosphatase (ITP) (EC 3.6.1.5), encoded by WP_087128226.1.
- H2O + ITP => H+ + IMP + Diphosphate in the cytosol. Nucleoside triphosphate pyrophosphorylase (itp) (EC 3.6.1.8), encoded by WP_040051827.1.
- Cytosine + H+ + H2O => Ammonium + Uracil in the cytosol. Cytosine deaminase (EC 3.5.4.1), encoded by WP_040048794.1 or WP_084592763.1.
- 5-Phospho-alpha-D-ribose 1-diphosphate + Uracil => Diphosphate + UMP in the cytosol. Uracil phosphoribosyltransferase (EC 2.4.2.9), encoded by WP_040048834.1 or WP_087128359.1.
- H2O + UMP => Phosphate + Uridine in the cytosol. 5'-nucleotidase (UMP) (EC 3.1.3.5), encoded by WP_040050143.1 or WP_040053188.1.
- ATP + UMP <=> ADP + UDP in the cytosol. UMP kinase (EC 2.7.4.4), encoded by WP_040049393.1 or WP_087128384.1.
- ATP + CMP <=> ADP + CDP in the cytosol. Cytidylate kinase (CMP) (EC 2.7.4.25), encoded by WP_087128384.1.
- ATP + CDP <=> ADP + CTP in the cytosol. Nucleoside-diphosphate kinase (ATP:CDP) (EC 2.7.4.6), encoded by WP_040050137.1 or WP_087128512.1.
- CTP + H2O => CDP + H+ + Phosphate in the cytosol. Nucleoside-triphosphatase (CTP) (EC 3.6.1.5), encoded by WP_087128226.1.
- CDP + Reduced thioredoxin => DCDP + H2O + Oxidized thioredoxin in the cytosol. Ribonucleoside-diphosphate reductase (CDP) (EC 1.17.4.1), encoded by WP_008349330.1 or WP_040052113.1 or WP_087128535.1 or (WP_040050529.1 and WP_040051214.1).
- ATP + DCMP <=> ADP + DCDP in the cytosol. Cytidylate kinase (dCMP) (EC 2.7.4.25), encoded by WP_087128384.1.
- ATP + DCDP <=> ADP + DCTP in the cytosol. Nucleoside-diphosphate kinase (ATP:dCDP) (EC 2.7.4.6), encoded by WP_040050137.1 or WP_087128512.1.
- DCTP + H+ + H2O => DUTP + Ammonium in the cytosol. DCTP deaminase (EC 3.5.4.13), encoded by WP_008351052.1.
- DUTP + H2O => DUMP + H+ + Diphosphate in the cytosol. DUTP diphosphatase (EC 3.6.1.23), encoded by WP_040051723.1.
- DUMP + H2O => Deoxyuridine + Phosphate in the cytosol. 5'-nucleotidase (dUMP) (EC 3.1.3.89), encoded by WP_040050143.1.
- ATP + Deoxyuridine => ADP + DUMP + H+ in the cytosol. Deoxyuridine kinase (ATP:Deoxyuridine) (EC 2.7.1.21), no gene assigned.
- DUMP + 5,10-Methylenetetrahydrofolate => 7,8-Dihydrofolate + DTMP in the cytosol. Thymidylate synthase (EC 2.1.1.45), encoded by WP_087128221.1.
- ATP + DTMP <=> ADP + DTDP in the cytosol. DTMP kinase (EC 2.7.4.9), encoded by WP_040048492.1.
- ATP + DTDP <=> ADP + DTTP in the cytosol. Nucleoside-diphosphate kinase (ATP:dTDP) (EC 2.7.4.6), encoded by WP_040050137.1 or WP_087128512.1.
- DTMP + H2O => Phosphate + Thymidine in the cytosol. 5'-nucleotidase (dTMP) (EC 3.1.3.89), encoded by WP_040050143.1.
- ATP + Thymidine => ADP + DTMP + H+ in the cytosol. Thymidine kinase (ATP:thymidine) (EC 2.7.1.21), no gene assigned.
- ATP + DUDP <=> ADP + DUTP in the cytosol. Nucleoside-diphosphate kinase (ATP:dUDP) (EC 2.7.4.6), encoded by WP_040050137.1 or WP_087128512.1.
- CTP + Reduced thioredoxin => DCTP + H2O + Oxidized thioredoxin in the cytosol. Ribonucleoside triphosphate reductase  CTP (EC 1.17.4.2), encoded by WP_040049935.1.
- 2 GTP => 2 Diphosphate + Cyclic diguanosine monophosphate in the cytosol. Diguanylate cyclase, encoded by WP_040048966.1 or WP_040049118.1 or WP_040049174.1 or WP_040049592.1 or WP_040050503.1 or WP_040050531.1 or WP_040051970.1 or WP_040051975.1 or WP_040052172.1 or WP_040052346.1 or WP_040052988.1 or WP_040053182.1 or WP_052449906.1 or WP_052450069.1 or WP_084593076.1 or WP_084593145.1 or WP_087128400.1.
- GTP + H+ + H2O => Ammonium + XTP in the cytosol. GTP amine hydrolysis (spontaneous), spontaneous (no gene).
- H2O + XTP => H+ + Diphosphate + Xanthosine 5'-phosphate in the cytosol. Nucleoside triphosphate pyrophosphorylase (xtp) (EC 3.6.1.66), encoded by WP_040051827.1.
- Guanine + H+ + H2O => Ammonium + Xanthine in the cytosol. Guanine deaminase (EC 3.5.4.3), encoded by WP_040051848.1.
- Guanine + 5-Phospho-alpha-D-ribose 1-diphosphate => GMP + Diphosphate in the cytosol. Guanine phosphoribosyltransferase (EC 2.4.2.8), encoded by WP_040050125.1 or WP_040050524.1.
- ATP + GMP <=> ADP + GDP in the cytosol. Guanylate kinase (GMP:ATP) (EC 2.7.4.8), encoded by WP_040051830.1.
- GMP + H2O => Guanosine + Phosphate in the cytosol. 5'-nucleotidase (GMP) (EC 3.1.3.5), encoded by WP_040050143.1.
- H2O + 5-Phosphoguanylyl(3->5)guanosine => 2 GMP + H+ in the cytosol. Linear diguanylate phosphodiesterase, no gene assigned.
- ATP + GDP <=> ADP + GTP in the cytosol. Nucleoside-diphosphate kinase (ATP:GDP) (EC 2.7.4.6), encoded by WP_040050137.1 or WP_087128512.1.
- ATP + UDP <=> ADP + UTP in the cytosol. Nucleoside-diphosphate kinase (ATP:UDP) (EC 2.7.4.6), encoded by WP_040050137.1 or WP_087128512.1.
- Reduced thioredoxin + UTP => DUTP + H2O + Oxidized thioredoxin in the cytosol. Ribonucleoside triphosphate reductase  UTP (EC 1.17.4.2), encoded by WP_040049935.1.
- ATP + H+ + Nicotinate D-ribonucleotide <=> Deamino-NAD+ + Diphosphate in the cytosol. Nicotinate-nucleotide adenylyltransferase (EC 2.7.7.18), encoded by WP_084592724.1.
- DIMP + H2O => Deoxyinosine + Phosphate in the cytosol. 5'-nucleotidase (dIMP), encoded by WP_040050143.1.
- DCMP + H2O => Deoxycytidine + Phosphate in the cytosol. 5'-nucleotidase (dCMP) (EC 3.1.3.89), encoded by WP_040050143.1.
- CMP + H2O => Cytidine + Phosphate in the cytosol. 5'-nucleotidase (CMP) (EC 3.1.3.91), encoded by WP_040050143.1 or WP_040053188.1.
- AMP + H2O => Adenosine + Phosphate in the cytosol. 5'-nucleotidase (AMP) (EC 3.1.3.5), encoded by WP_040050143.1.
- Adenosine + H+ + H2O => Inosine + Ammonium in the cytosol. Adenosine deaminase (EC 3.5.4.4), encoded by WP_040051850.1.
- Adenosine + ATP => ADP + AMP + H+ in the cytosol. Adenosine kinase (EC 2.7.1.74), encoded by WP_040051211.1 or WP_087128512.1.
- GTP + H2O => GDP + H+ + Phosphate in the cytosol. Nucleoside-triphosphatase (GTP) (EC 3.6.5.6), encoded by WP_087128226.1.
- GTP + H2O => GMP + H+ + Diphosphate in the cytosol. Nucleoside triphosphate pyrophosphorylase (gtp) (EC 3.6.1.8), encoded by WP_087128654.1.
- ADP + Reduced thioredoxin => DADP + H2O + Oxidized thioredoxin in the cytosol. Ribonucleoside-diphosphate reductase (ADP) (EC 1.17.4.1), encoded by WP_008349330.1 or WP_040052113.1 or WP_087128535.1 or (WP_040050529.1 and WP_040051214.1).
- ATP + DAMP <=> ADP + DADP in the cytosol. Deoxyadenylate kinase (EC 2.7.4.3), encoded by WP_087127754.1 or WP_087128512.1.
- ATP + DADP <=> ADP + DATP in the cytosol. Nucleoside-diphosphate kinase (ATP:dADP) (EC 2.7.4.6), encoded by WP_040050137.1 or WP_087128512.1.
- DATP + H2O => DAMP + H+ + Diphosphate in the cytosol. Nucleoside triphosphate pyrophosphorylase (datp) (EC 3.6.1.19), encoded by WP_040052997.1.
- DAMP + H2O => Deoxyadenosine + Phosphate in the cytosol. 5'-nucleotidase (dAMP) (EC 3.1.3.89), encoded by WP_040050143.1.
- Deoxyadenosine + H+ + H2O => Deoxyinosine + Ammonium in the cytosol. Deoxyadenosine deaminase (EC 3.5.4.4), encoded by WP_040051850.1.
- GDP + Reduced thioredoxin => DGDP + H2O + Oxidized thioredoxin in the cytosol. Ribonucleoside-diphosphate reductase (GDP) (EC 1.17.4.1), encoded by WP_008349330.1 or WP_040052113.1 or WP_087128535.1 or (WP_040050529.1 and WP_040051214.1).
- ATP + DGMP <=> ADP + DGDP in the cytosol. Deoxyguanylate kinase (dGMP:ATP) (EC 2.7.4.8), encoded by WP_040051830.1.
- ATP + DGDP <=> ADP + DGTP in the cytosol. Nucleoside-diphosphate kinase (ATP:dGDP) (EC 2.7.4.6), encoded by WP_040050137.1 or WP_087128512.1.
- DGTP + H2O => DGMP + H+ + Diphosphate in the cytosol. Nucleoside triphosphate pyrophosphorylase (dgtp) (EC 3.6.1.19), encoded by WP_087128654.1.
- DGMP + H2O => Deoxyguanosine + Phosphate in the cytosol. 5'-nucleotidase (dGMP) (EC 3.1.3.89), encoded by WP_040050143.1.
- DGTP + H2O => Deoxyguanosine + Inorganic triphosphate in the cytosol. Nucleoside triphosphate tripolyhydrolase (EC 3.1.5.1), encoded by WP_087128810.1.
- Reduced thioredoxin + UDP => DUDP + H2O + Oxidized thioredoxin in the cytosol. Ribonucleoside-diphosphate reductase (UDP) (EC 1.17.4.1), encoded by WP_008349330.1 or WP_040052113.1 or WP_087128535.1 or (WP_040050529.1 and WP_040051214.1).
- ATP + Reduced thioredoxin => DATP + H2O + Oxidized thioredoxin in the cytosol. Ribonucleoside triphosphate reductase  ATP (EC 1.17.4.2), encoded by WP_040049935.1.
- GTP + Reduced thioredoxin => DGTP + H2O + Oxidized thioredoxin in the cytosol. Ribonucleoside triphosphate reductase  GTP (EC 1.17.4.2), encoded by WP_040049935.1.

Genes: WP_040051850.1, WP_040053013.1, WP_087128512.1, WP_040052815.1, WP_040051211.1, WP_040049841.1, WP_040051457.1, WP_040051577.1, WP_040053032.1, WP_040050374.1, WP_040049234.1, WP_040050269.1, WP_087128351.1, WP_040051513.1, WP_040048794.1, WP_084592763.1, WP_087128384.1, WP_087127754.1, WP_008351052.1, WP_040051830.1, WP_040048966.1, WP_040049118.1, WP_040049174.1, WP_040049592.1, WP_040050503.1, WP_040050531.1, WP_040051970.1, WP_040051975.1, WP_040052172.1, WP_040052346.1, WP_040052988.1, WP_040053182.1, WP_052449906.1, WP_052450069.1, WP_084593076.1, WP_084593145.1, WP_087128400.1, WP_040048492.1, WP_040051723.1, WP_040051848.1, WP_040050125.1, WP_040050524.1, WP_040052767.1, WP_084593083.1, WP_087128836.1, WP_040051853.1, WP_087128497.1, WP_040050137.1, WP_084592724.1, WP_040050143.1, WP_040053188.1, WP_087128226.1, WP_087128654.1, WP_040051827.1, WP_040052997.1, WP_087128810.1, WP_052449724.1, WP_087128011.1, WP_008349330.1, WP_040052113.1, WP_087128535.1, WP_040050529.1, WP_040051214.1, WP_040049935.1, WP_087128221.1, WP_040049393.1, WP_040048834.1, WP_087128359.1, WP_040052656.1

Subsystem: Nucleotide Salvage Pathway